One subsystem of EMBL GEMs Thermoactinomyces daqus H 18, a genome-scale metabolic model of Thermoactinomyces daqus H 18: 86 reactions and 69 genes.
The model file names no subsystems; reactions are grouped by the subsystem or pathway that their identifiers have in BiGG, VMH, KEGG or MetaCyc, so a group may be only a fragment of its pathway.

reaction | equation | compartment | EC | gene rule | PMID
2  hydroxymethyl phenol transport inout via proton symport | H+ [extracellular space] + 2 Hydroxymethyl phenol [extracellular space] <-> H+ [cytosol] + 2 Hydroxymethyl phenol [cytosol] | several | - | - | -
2 Phosphoglycolate transport inout via proton symport | H+ [extracellular space] + 2-Phosphoglycolate [extracellular space] <-> 2-Phosphoglycolate [cytosol] + H+ [cytosol] | several | - | - | -
L arabinitol transport via passive diffusion | L Arabinitol [extracellular space] <-> L Arabinitol [cytosol] | several | - | - | -
N-Acetyl-D-glucosamine transport via PEP:Pyr PTS | Phosphoenolpyruvate [cytosol] + N-Acetyl-D-glucosamine [extracellular space] -> N-Acetyl-D-glucosamine 6-phosphate [cytosol] + Pyruvate [cytosol] | several | - | (WP_033099841.1 and WP_033100042.1 and WP_081943800.1) or (WP_033100042.1 and WP_033100043.1 and WP_081943800.1) | -
Agmatine/putrescine antiporter (periplasm) | Putrescine [cytosol] + Agmatine [periplasm] <-> Agmatine [cytosol] + Putrescine [periplasm] | several | - | WP_033100257.1 or WP_052154178.1 or WP_081943973.1 | -
L-arabinose transport via proton symport | L-Arabinose [extracellular space] + H+ [extracellular space] <-> L-Arabinose [cytosol] + H+ [cytosol] | several | - | WP_052153882.1 | -
Arbutin transport via PEPPyr PTS | Phosphoenolpyruvate [cytosol] + Arbutin [extracellular space] -> Arbutin 6-phosphate [cytosol] + Pyruvate [cytosol] | several | - | - | -
L aspartate reversible transport via proton symport | L-Aspartate [extracellular space] + H+ [extracellular space] <-> L-Aspartate [cytosol] + H+ [cytosol] | several | - | WP_033101601.1 | -
Beta Alanine transport in via proton symport | Beta-Alanine [extracellular space] + H+ [extracellular space] -> Beta-Alanine [cytosol] + H+ [cytosol] | several | - | WP_033100257.1 | -
Butanesulfonate transport via ABC system | ATP [cytosol] + H2O [cytosol] + Butanesulfonate [extracellular space] -> ADP [cytosol] + H+ [cytosol] + Phosphate [cytosol] + Butanesulfonate [cytosol] | several | - | - | -
Calcium efflux  via ABC system | ATP [cytosol] + Calcium [cytosol] + H2O [cytosol] -> ADP [cytosol] + H+ [cytosol] + Phosphate [cytosol] + Calcium [extracellular space] | several | 3.6.3, 3.6.3.8 | WP_081943759.1 | -
Calcium transport inout via proton antiporter | Calcium [cytosol] + H+ [extracellular space] <-> H+ [cytosol] + Calcium [extracellular space] | several | - | WP_033102463.1 | -
Cadmium transport out via ABC system | ATP [cytosol] + Cadmium [cytosol] + H2O [cytosol] -> ADP [cytosol] + H+ [cytosol] + Phosphate [cytosol] + Cadmium [extracellular space] | several | 3.6.3.46 | WP_033100838.1 | -
Cadminum transport out via antiport | Cadmium [cytosol] + H+ [extracellular space] + Potassium [extracellular space] -> H+ [cytosol] + Potassium [cytosol] + Cadmium [extracellular space] | several | - | WP_033101049.1 | -
Choline sulfate transport in via ABC system | ATP [cytosol] + H2O [cytosol] + Choline sulfate [extracellular space] -> ADP [cytosol] + H+ [cytosol] + Phosphate [cytosol] + Choline sulfate [cytosol] | several | - | - | -
Chloride transport via proton antiport (2:1) (periplasm) | H+ [cytosol] + 2 Chloride [extracellular space] <-> 2 Chloride [cytosol] + H+ [extracellular space] | several | - | - | -
Cobalt transport via ABC system | ATP [cytosol] + H2O [cytosol] + Co2+ [extracellular space] -> ADP [cytosol] + Co2+ [cytosol] + H+ [cytosol] + Phosphate [cytosol] | several | - | WP_033100586.1 and WP_033100587.1 and WP_033100588.1 | -
Cytidine transport in via proton symport | Cytidine [extracellular space] + H+ [extracellular space] -> Cytidine [cytosol] + H+ [cytosol] | several | - | WP_081943716.1 | -
D-alanine transport via proton symport | D-Alanine [extracellular space] + H+ [extracellular space] <-> D-Alanine [cytosol] + H+ [cytosol] | several | - | WP_052154178.1 | -
Dodecanoate transport via proton symport | Dodecanoate (n-C12:0) [periplasm] + H+ [periplasm] -> Dodecanoate (n-C12:0) [cytosol] + H+ [cytosol] | several | - | - | -
Dipeptide transport via ABC system  cgly | ATP [cytosol] + H2O [cytosol] + Cys-Gly [extracellular space] -> ADP [cytosol] + Cys-Gly [cytosol] + H+ [cytosol] + Phosphate [cytosol] | several | - | WP_033099476.1 and WP_033102112.1 and WP_052154339.1 and WP_052154403.1 | -
D-serine transport via proton symport | H+ [extracellular space] + D-Serine [extracellular space] <-> H+ [cytosol] + D-Serine [cytosol] | several | - | WP_052154178.1 | -
Ethanesulfonate transport via ABC system | ATP [cytosol] + H2O [cytosol] + Ethanesulfonate [extracellular space] -> ADP [cytosol] + H+ [cytosol] + Phosphate [cytosol] + Ethanesulfonate [cytosol] | several | - | - | -
Iron (II) transport via ABC system | ATP [cytosol] + H2O [cytosol] + Fe2+ [extracellular space] -> ADP [cytosol] + Fe2+ [cytosol] + H+ [cytosol] + Phosphate [cytosol] | several | - | WP_033099213.1 | -
Ferric iron uptake, plasma membrane | Fe3+ [extracellular space] -> Fe3+ [cytosol] | several | - | WP_052154197.1 | -
Iron  III  dicitrate transport via ABC system | ATP [cytosol] + H2O [cytosol] + 2 Citrate [extracellular space] + Fe3+ [extracellular space] -> ADP [cytosol] + 2 Citrate [cytosol] + Fe3+ [cytosol] + H+ [cytosol] + Phosphate [cytosol] | several | - | WP_033099506.1 and WP_033099596.1 and WP_052153944.1 | -
D-fructose transport via PEP:Pyr PTS | Phosphoenolpyruvate [cytosol] + D-Fructose [extracellular space] -> D-Fructose 1-phosphate [cytosol] + Pyruvate [cytosol] | several | - | WP_033100026.1 or (WP_033099841.1 and WP_033100026.1 and WP_033100042.1) | -
D-galactonate transport via proton symport, reversible | D-Galactonate [extracellular space] + H+ [extracellular space] <-> D-Galactonate [cytosol] + H+ [cytosol] | several | - | WP_081943650.1 | -
D galactose transport in via proton symport | D-Galactose [extracellular space] + H+ [extracellular space] -> D-Galactose [cytosol] + H+ [cytosol] | several | - | WP_052153882.1 | -
Galactitol transport via PEP:Pyr PTS | Phosphoenolpyruvate [cytosol] + Galactitol [extracellular space] -> Galactitol 1-phosphate [cytosol] + Pyruvate [cytosol] | several | - | - | -
D-galacturonate transport via proton symport, reversible | D-Galacturonate [extracellular space] + H+ [extracellular space] <-> D-Galacturonate [cytosol] + H+ [cytosol] | several | - | WP_052154453.1 | -
D-glucosamine transport via PEP:Pyr PTS | Phosphoenolpyruvate [cytosol] + D-Glucosamine [extracellular space] -> D-Glucosamine 6-phosphate [cytosol] + Pyruvate [cytosol] | several | - | WP_033099841.1 and WP_033100042.1 and WP_081943800.1 | -
D gluconate transport via proton symport | H+ [extracellular space] + D Gluconate [extracellular space] -> H+ [cytosol] + D Gluconate [cytosol] | several | - | - | -
D-glucose transport via PEP:Pyr PTS | Phosphoenolpyruvate [cytosol] + D-Glucose [extracellular space] -> D-Glucose 6-phosphate [cytosol] + Pyruvate [cytosol] | several | - | WP_033099166.1 and WP_033099841.1 and WP_033100042.1 | -
D-glucuronate transport via proton symport, reversible | D-Glucuronate [extracellular space] + H+ [extracellular space] <-> D-Glucuronate [cytosol] + H+ [cytosol] | several | - | WP_052154453.1 | -
L-glutamine transport via ABC system | ATP [cytosol] + H2O [cytosol] + L-Glutamine [extracellular space] -> ADP [cytosol] + L-Glutamine [cytosol] + H+ [cytosol] + Phosphate [cytosol] | several | 3.6.3.21 | WP_033099175.1 and WP_033099176.1 and WP_033099341.1 | -
L-glutamate transport via ABC system | ATP [cytosol] + H2O [cytosol] + L-Glutamate [extracellular space] -> ADP [cytosol] + L-Glutamate [cytosol] + H+ [cytosol] + Phosphate [cytosol] | several | 3.6.3.21 | WP_033100353.1 and WP_033100354.1 | -
L glutamate transport via proton symport  reversible | L-Glutamate [extracellular space] + H+ [extracellular space] <-> L-Glutamate [cytosol] + H+ [cytosol] | several | - | WP_033101601.1 or WP_033101920.1 | -
Na+/glutamate symport | L-Glutamate [extracellular space] + Sodium [extracellular space] -> L-Glutamate [cytosol] + Sodium [cytosol] | several | - | WP_033101920.1 | -
Glycine betaine transport via proton symport, reversible | Glycine betaine [extracellular space] + H+ [extracellular space] <-> Glycine betaine [cytosol] + H+ [cytosol] | several | - | - | -
Sn-Glycerol 3-phosphate transport via ABC system | ATP [cytosol] + H2O [cytosol] + Glycerol 3-phosphate [extracellular space] -> ADP [cytosol] + Glycerol 3-phosphate [cytosol] + H+ [cytosol] + Phosphate [cytosol] | several | 3.6.3.20 | WP_033099813.1 and WP_033101696.1 and WP_052154336.1 and WP_052154338.1 | -
Glycerol transport via uniport (facilitated diffusion) | Glycerol [extracellular space] -> Glycerol [cytosol] | several | - | WP_033102323.1 | -
Bicarbonate transport via ABC | ATP [cytosol] + H2O [cytosol] + Bicarbonate [extracellular space] -> ADP [cytosol] + H+ [cytosol] + Bicarbonate [cytosol] + Phosphate [cytosol] | several | - | - | -
Hexadecanoate transport via proton symport | H+ [periplasm] + Hexadecanoate (n-C16:0) [periplasm] -> H+ [cytosol] + Hexadecanoate (n-C16:0) [cytosol] | several | - | WP_033099212.1 | -
Hexanesulfonate transport via ABC system | ATP [cytosol] + H2O [cytosol] + Hexanesulfonate [extracellular space] -> ADP [cytosol] + H+ [cytosol] + Phosphate [cytosol] + Hexanesulfonate [cytosol] | several | - | - | -
L histidine reversible transport via proton symport | H+ [extracellular space] + L-Histidine [extracellular space] <-> H+ [cytosol] + L-Histidine [cytosol] | several | - | WP_052154178.1 | -
Hydroquinone transport inout via proton symport | H+ [extracellular space] + Hydroquinone [extracellular space] <-> H+ [cytosol] + Hydroquinone [cytosol] | several | - | - | -
Indoleacetaldehyde transport  extracellular | Indole 3 acetaldehyde [cytosol] <-> Indole 3 acetaldehyde [extracellular space] | several | - | - | -
Inositol transport in via proton symport | H+ [extracellular space] + Myo-Inositol [extracellular space] <-> H+ [cytosol] + Myo-Inositol [cytosol] | several | - | WP_052153882.1 | -
Isethionate transport via ABC system | ATP [cytosol] + H2O [cytosol] + Isethionate [extracellular space] -> ADP [cytosol] + H+ [cytosol] + Phosphate [cytosol] + Isethionate [cytosol] | several | - | - | -
L lysine transport out via proton antiport reversible | L-Lysine [cytosol] + H+ [extracellular space] -> H+ [cytosol] + L-Lysine [extracellular space] | several | - | WP_033101986.1 or WP_052154451.1 | -
Malate HNa lactate antiporter | L-Lactate [cytosol] + Sodium [cytosol] + 2 H+ [extracellular space] + L-Malate [extracellular space] -> 2 H+ [cytosol] + L-Malate [cytosol] + L-Lactate [extracellular space] + Sodium [extracellular space] | several | - | WP_033101529.1 | -
Maltose transport via ABC system | ATP [cytosol] + H2O [cytosol] + Maltose [extracellular space] -> ADP [cytosol] + H+ [cytosol] + Maltose [cytosol] + Phosphate [cytosol] | several | 3.6.3.19 | WP_033099813.1 and WP_033101696.1 and WP_052154336.1 and WP_052154338.1 | -
Maltohexaose transport via ABC system | ATP [cytosol] + H2O [cytosol] + Maltohexaose [extracellular space] -> ADP [cytosol] + H+ [cytosol] + Maltohexaose [cytosol] + Phosphate [cytosol] | several | - | - | -
D-mannose transport via PEP:Pyr PTS | Phosphoenolpyruvate [cytosol] + D-Mannose [extracellular space] -> D-Mannose 6-phosphate [cytosol] + Pyruvate [cytosol] | several | - | WP_033099794.1 and WP_033099841.1 and WP_033100042.1 | -
L-methionine transport via ABC system | ATP [cytosol] + H2O [cytosol] + L-Methionine [extracellular space] -> ADP [cytosol] + H+ [cytosol] + L-Methionine [cytosol] + Phosphate [cytosol] | several | - | WP_033100362.1 and WP_033100363.1 and WP_033100364.1 | -
L methionine R oxide transport via ABC system | ATP [cytosol] + H2O [cytosol] + L methionine R oxide [extracellular space] -> ADP [cytosol] + H+ [cytosol] + Phosphate [cytosol] + L methionine R oxide [cytosol] | several | - | WP_033100362.1 and WP_033100363.1 and WP_033100364.1 | -
Magnesium transport via ABC system | ATP [cytosol] + H2O [cytosol] + Magnesium [extracellular space] -> ADP [cytosol] + H+ [cytosol] + Magnesium [cytosol] + Phosphate [cytosol] | several | 3.6.3.2 | WP_081943981.1 | -
Magnesium transport in/out via permease (no H+) | Magnesium [extracellular space] -> Magnesium [cytosol] | several | - | WP_033101088.1 or WP_052153976.1 | -
Manganese transport via ABC system | ATP [cytosol] + H2O [cytosol] + Mn2+ [extracellular space] -> ADP [cytosol] + H+ [cytosol] + Mn2+ [cytosol] + Phosphate [cytosol] | several | 3.6.3.35 | WP_081943930.1 or (WP_033101603.1 and WP_033101604.1) | -
Mannitol transport via PEP:Pyr PTS | Phosphoenolpyruvate [cytosol] + D-Mannitol [extracellular space] -> D-Mannitol 1-phosphate [cytosol] + Pyruvate [cytosol] | several | - | WP_033099841.1 and WP_033100042.1 and WP_033101515.1 | -
Manganese transport in via proton symport | H+ [extracellular space] + Mn2+ [extracellular space] -> H+ [cytosol] + Mn2+ [cytosol] | several | - | WP_033101793.1 | -
Ammonia ireversible transport (periplasm) | H+ [periplasm] + Ammonium [periplasm] -> H+ [cytosol] + Ammonium [cytosol] | several | - | WP_081943694.1 | -
O-antigen unit (O5) translocase | H+ [periplasm] + Undecaprenyl diphosphate galactose-rhamnose-mannose-abequose-acetyl [cytosol] -> H+ [cytosol] + Undecaprenyl diphosphate galactose-rhamnose-mannose-abequose-acetyl [periplasm] | several | - | - | -
O-antigen unit (O5) translocase | Undecaprenyl diphosphate galactose-rhamnose-mannose-abequose-acetyl [periplasm] -> Undecaprenyl diphosphate galactose-rhamnose-mannose-abequose-acetyl [extracellular space] | several | - | - | -
Octadecanoate transport via proton symport | H+ [extracellular space] + Octadecanoate (n-C18:0) [extracellular space] -> H+ [cytosol] + Octadecanoate (n-C18:0) [cytosol] | several | - | - | -
Pdima translocase | Phthiocerol dimycocerosate A (Mtb) [cytosol] -> Phthiocerol dimycocerosate A (Mtb) [extracellular space] | several | - | - | -
L phenylalanine reversible transport via proton symport | H+ [extracellular space] + L-Phenylalanine [extracellular space] <-> H+ [cytosol] + L-Phenylalanine [cytosol] | several | - | WP_052154178.1 | -
Phosphate transport via ABC system | ATP [cytosol] + H2O [cytosol] + Phosphate [extracellular space] -> ADP [cytosol] + H+ [cytosol] + 2 Phosphate [cytosol] | several | 3.6.3.27 | WP_033101121.1 or (WP_033101120.1 and WP_033101121.1 and WP_081943863.1 and WP_081943864.1 and WP_081943865.1) | -
Phosphate transport in/out via three Na+ symporter | 3 Sodium [extracellular space] + Phosphate [extracellular space] -> 3 Sodium [cytosol] + Phosphate [cytosol] | several | - | WP_033101820.1 | -
Raffinose transport in via proton symport | H+ [extracellular space] + Raffinose [extracellular space] -> H+ [cytosol] + Raffinose [cytosol] | several | - | - | -
L serine reversible transport via proton symport | H+ [extracellular space] + L-Serine [extracellular space] <-> H+ [cytosol] + L-Serine [cytosol] | several | - | WP_052154178.1 | -
Sulfur diffusion | Sulfur [extracellular space] <-> Sulfur [cytosol] | several | - | none (spontaneous) | -
Sucrose transport via PEP:Pyr PTS | Phosphoenolpyruvate [cytosol] + Sucrose [extracellular space] -> Pyruvate [cytosol] + Sucrose 6-phosphate [cytosol] | several | - | WP_033099295.1 and WP_033099841.1 and WP_033100042.1 | -
Sulfoacetate transport via ABC system | ATP [cytosol] + H2O [cytosol] + Sulfoacetate [extracellular space] -> ADP [cytosol] + H+ [cytosol] + Phosphate [cytosol] + Sulfoacetate [cytosol] | several | - | - | -
Thymidine transport in via proton symport | H+ [extracellular space] + Thymidine [extracellular space] -> H+ [cytosol] + Thymidine [cytosol] | several | - | WP_081943716.1 | -
Trehalose transport via PEP:Pyr PTS | Phosphoenolpyruvate [cytosol] + Trehalose [extracellular space] -> Pyruvate [cytosol] + Alpha,alpha'-Trehalose 6-phosphate [cytosol] | several | 2.7.1.69 | WP_033099841.1 and WP_033100042.1 and WP_033102069.1 | -
L tryptophan reversible transport via proton symport | H+ [extracellular space] + L-Tryptophan [extracellular space] <-> H+ [cytosol] + L-Tryptophan [cytosol] | several | - | WP_052154178.1 | -
Tetradecanoate transport via proton symport | H+ [extracellular space] + Tetradecanoate (n-C14:0) [extracellular space] -> H+ [cytosol] + Tetradecanoate (n-C14:0) [cytosol] | several | - | - | -
L tyrosine reversible transport via proton symport | H+ [extracellular space] + L-Tyrosine [extracellular space] <-> H+ [cytosol] + L-Tyrosine [cytosol] | several | - | WP_052154178.1 | -
Uracil transport in via proton symport | H+ [extracellular space] + Uracil [extracellular space] -> H+ [cytosol] + Uracil [cytosol] | several | - | WP_033100259.1 | -
D-xylose transport in via proton symport | H+ [extracellular space] + D-Xylose [extracellular space] -> H+ [cytosol] + D-Xylose [cytosol] | several | - | WP_052153882.1 | -
Copper transport via ABC system | ATP [cytosol] + H2O [cytosol] + Cu2+ [extracellular space] -> ADP [cytosol] + Cu2+ [cytosol] + H+ [cytosol] + Phosphate [cytosol] | several | 3.6.3.4 | - | -
Copper export via ATPase | ATP [cytosol] + Cu2+ [cytosol] + H2O [cytosol] -> ADP [cytosol] + H+ [cytosol] + Phosphate [cytosol] + Cu2+ [extracellular space] | several | 3.6.3.4 | WP_052154225.1 or WP_081943982.1 | -
Zinc transport out via antiport | Zinc [cytosol] + H+ [extracellular space] + Potassium [extracellular space] -> H+ [cytosol] + Potassium [cytosol] + Zinc [extracellular space] | several | - | WP_033101049.1 | -
Zinc transport via ABC system | ATP [cytosol] + H2O [cytosol] + Zinc [extracellular space] -> ADP [cytosol] + H+ [cytosol] + Phosphate [cytosol] + Zinc [cytosol] | several | 3.6.3.5 | WP_081943930.1 or (WP_033101603.1 and WP_033101604.1) | -

Genes: WP_033099841.1, WP_033100042.1, WP_081943800.1, WP_033100043.1, WP_033100257.1, WP_052154178.1, WP_081943973.1, WP_052153882.1, WP_033101601.1, WP_081943759.1, WP_033102463.1, WP_033100838.1, WP_033101049.1, WP_033100586.1, WP_033100587.1, WP_033100588.1, WP_052154225.1, WP_081943982.1, WP_081943716.1, WP_033099476.1, WP_033102112.1, WP_052154339.1, WP_052154403.1, WP_033099213.1, WP_052154197.1, WP_033099506.1, WP_033099596.1, WP_052153944.1, WP_033100026.1, WP_081943650.1, WP_052154453.1, WP_033099166.1, WP_033099175.1, WP_033099176.1, WP_033099341.1, WP_033100353.1, WP_033100354.1, WP_033101920.1, WP_033099813.1, WP_033101696.1, WP_052154336.1, WP_052154338.1, WP_033102323.1, WP_033099212.1, WP_033101986.1, WP_052154451.1, WP_033101529.1, WP_033099794.1, WP_033100362.1, WP_033100363.1, WP_033100364.1, WP_081943981.1, WP_033101088.1, WP_052153976.1, WP_081943930.1, WP_033101603.1, WP_033101604.1, WP_033101515.1, WP_033101793.1, WP_081943694.1, WP_033101121.1, WP_033101120.1, WP_081943863.1, WP_081943864.1, WP_081943865.1, WP_033101820.1, WP_033099295.1, WP_033102069.1, WP_033100259.1

Subsystem: Transport